Organism: Rattus norvegicus (translated from human by orthology)
Modification: phosphorylation

Substrates and sites (the sources may list a subunit or partner of the modifying enzyme):
Arhgef6: Ser680 [PhosphoSite]
Arpp19: Ser104 [PhosphoSite]
Bad: Ser156 [PhosphoSite, REACH; PMID 32860248]
Ccdc80: Ser410 [PhosphoSite]
Cftr: Ser808 [HPRD, KEA, PhosphoSite, SIGNOR, phosphoELM; PMID 1377674, 92316961, 10581361]
Creb1: Ser133 [HPRD, KEA, PhosphoSite, phosphoELM; PMID 11018520, 11160957, 11175347, 11698596, 11909979, 11969286, 12235136, 12356771, 15733869, 7958915, 8688081, 8887554, 9528766, 9687510, 9829964]
Crip2: Ser104 [HPRD, KEA, SIGNOR, phosphoELM; PMID 10681529]
Ensa: Ser109 [PhosphoSite]
Gabrb1: Ser434 [PhosphoSite]
Gabrr1: Ser445 [HPRD, SIGNOR; PMID 12175859]
Gata4: Ser261 [PhosphoSite]
Gkap1: Ser106 [HPRD, KEA, PhosphoSite, SIGNOR; PMID 10671526]
Gtf2i: Ser393 [HPRD, KEA, PhosphoSite, SIGNOR; PMID 12082086]; Ser765 [HPRD, KEA, PhosphoSite, SIGNOR; PMID 12082086, 19651622, 20068231]
Hspb1: Ser15 [HPRD, KEA, PhosphoSite, phosphoELM; PMID 17570479]; Ser86 [HPRD, PhosphoSite, SIGNOR, phosphoELM; PMID 19593530]; Thr147 [PhosphoSite, RLIMS-P, SIGNOR; PMID 11383510, 19593530]
Hspb6: Ser16 [PhosphoSite]
Itpr1: Ser1756 [HPRD, KEA, SIGNOR; PMID 8132598, 18669648, 19651622, 20068231]
Lipe: Ser863 [HPRD, PhosphoSite, phosphoELM]
Map3k11: Thr278 [PhosphoSite]; Ser282 [PhosphoSite]
NP+001104263: Ser20 [HPRD, KEA, SIGNOR, phosphoELM; PMID 10449420, 17287340]
Pak1: Ser21 [HPRD, KEA, PhosphoSite; PMID 10805734]
Pde3a: Ser654 [PhosphoSite]
Pde5a: Ser60 [BEL-Large-Corpus, HPRD, KEA, PhosphoSite, phosphoELM; PMID 17570479, 2168396, 15212693, 11723116]
Plcb3: Ser1105 [HPRD, KEA, PhosphoSite, SIGNOR, phosphoELM; PMID 11278298, 19651622, 10893237, 15302935, 9660757]
Pln: Ser16 [REACH, SIGNOR, Sparser; PMID 22199120, 33055420]
Ppp1r12a: Ser696 [KEA, RLIMS-P; PMID 15194681]; Ser854 [KEA; PMID 10579722]
Ppp1r14a: Thr38 [HPRD, PhosphoSite, RLIMS-P, phosphoELM; PMID 12804574]
[this protein]: Thr59 [PhosphoSite]
Q8CJC8: Thr72 [HPRD, KEA, PhosphoSite, SIGNOR; PMID 10051666]; Thr123 [HPRD, KEA, PhosphoSite, SIGNOR; PMID 10051666]
Rap1a: Ser180 [BEL-Large-Corpus, HPRD, KEA, PhosphoSite, phosphoELM; PMID 12089143, 1551424, 90343822, 15212693]
Rap1b: Ser179 [BEL-Large-Corpus, HPRD, KEA, PhosphoSite, phosphoELM; PMID 12089143, 1551424, 90343822, 15212693]
Rgs2: Ser46 [HPRD, KEA, PhosphoSite, SIGNOR, phosphoELM; PMID 14608379]; Ser64 [HPRD, KEA, PhosphoSite, SIGNOR, phosphoELM; PMID 14608379, 17570479]
Rhoa: Ser188 [HPRD, PhosphoSite, REACH, RLIMS-P, phosphoELM; PMID 11162591, 34088899]
Ryr1: Ser2840 [HPRD, KEA, PhosphoSite, SIGNOR; PMID 14532276, 8380342]
Ryr2: Ser2798 [PhosphoSite]
Septin3: Ser91 [HPRD, PhosphoSite, SIGNOR; PMID 15107017]
Slc6a4: Thr276 [PhosphoSite, SIGNOR, phosphoELM; PMID 17913921]
Smad3: Ser309 [PhosphoSite]; Thr388 [PhosphoSite]
Stmn1: Ser63 [PhosphoSite]
Tbxa2r: Ser331 [NCI-PID, PhosphoSite; PMID 11516166, 14530262, 17466390, 9560198, 9915793]; Thr334 [PhosphoSite]
Tnni3: Ser23 [SIGNOR; PMID 15769444]; Ser24 [SIGNOR; PMID 15769444]
Trpc6: Thr69 [PhosphoSite, SIGNOR, Sparser, phosphoELM; PMID 21402151, 19961855]
Vasp: Ser154 [BEL-Large-Corpus, HPRD, KEA, PhosphoSite, SIGNOR, phosphoELM; PMID 12576312, 20058876, 10851246, 10922374, 14679200, 7925440, 8182057, 94237860, 9685341, 15212693]; Ser236 [BEL-Large-Corpus, HPRD, KEA, PhosphoSite, REACH, RLIMS-P, SIGNOR, Sparser, phosphoELM; PMID 12576312, 17287340, 20166139, 10851246, 10922374, 14679200, 8182057, 94237860, 14551241, 15212693, 20483741, 21702043]; Thr274 [HPRD, KEA, PhosphoSite, SIGNOR, phosphoELM; PMID 8182057, 94237860, 12576312]
XP+008773743: Ser3897 [PhosphoSite]; Ser3986 [PhosphoSite, Sparser; PMID 33055420]; Ser11916 [PhosphoSite]

Enzyme: Prkg1